beta-Alanine metabolism in Archaeoglobus sulfaticallidus PM70-1
Subsystem of KBase model GCF_000385565.1, a genome-scale metabolic model of Archaeoglobus sulfaticallidus PM70-1. It holds 3 reactions and 4 genes.
The model file names no subsystems; reactions are grouped by the subsystem or pathway that their identifiers have in BiGG, VMH, KEGG or MetaCyc, so a group may be only a fragment of its pathway.

1. 3-Hydroxypropionyl-CoA hydro-lyase (rxn02181_c0), EC 4.2.1.116, 4.2.1.17
   3-Hydroxypropanoyl-CoA <-> H2O + Acrylyl-CoA  (cytosol)
   Genes: ASULF_RS08415 and ASULF_RS00400 and ASULF_RS10260 and ASULF_RS05880

2. L-aspartate 1-carboxy-lyase (beta-alanine-forming) (rxn00346_c0), EC 4.1.1.11, 4.1.1.15
   L-Aspartate + H+ -> CO2 + beta-Alanine  (cytosol)

3. (R)-Pantoate:beta-alanine ligase (AMP-forming) (rxn01791_c0), EC 6.3.2.1
   ATP + beta-Alanine + Pantoate -> PPi + AMP + 2 H+ + PAN  (cytosol)

Genes: ASULF_RS08415, ASULF_RS00400, ASULF_RS10260, ASULF_RS05880